A KEGG organism pathway
Organism: Leucobacter luti (Prokaryotes > Bacteria > Actinomycetota > Leucobacter)
Genes are placed on KEGG's reference pathway by orthology. The organism may not use every step.

Reaction sequence 1 (genes listed for only part of it):
Step 1: Acetyl-CoA <=> Malonyl-CoA. ATP + Acetyl-CoA + HCO3- <=> ADP + Orthophosphate + Malonyl-CoA (R00742, EC 6.4.1.2). Catalysed by acetyl-CoA/propionyl-CoA/long-chain acyl-CoA carboxylase, biotin carboxylase, biotin carboxyl carrier protein: K1X41_11100.
Step 2: Malonyl-CoA => Malonyl-[acyl-carrier protein]. Malonyl-CoA + Acyl-carrier protein <=> CoA + Malonyl-[acyl-carrier protein] (R01626, EC 2.3.1.39). Catalysed by [acyl-carrier-protein] S-malonyltransferase: K1X41_01085.
Step 3: From the substrate of step 1: Acetyl-CoA => Acetyl-[acyl-carrier protein]. Reaction R01624. No gene is listed for this step.
Step 4: Acetyl-[acyl-carrier protein] + Malonyl-[acyl-carrier protein] => Acetoacetyl-[acp]. Acetyl-[acyl-carrier protein] + Malonyl-[acyl-carrier protein] <=> Acetoacetyl-[acp] + CO2 + Acyl-carrier protein (R04355, EC 2.3.1.179). Catalysed by 3-oxoacyl-[acyl-carrier-protein] synthase II: K1X41_01070.
  Alternative to steps 3-4: Acetyl-CoA + Malonyl-[acyl-carrier protein] => Acetoacetyl-[acp]. Acetyl-CoA + Malonyl-[acyl-carrier protein] <=> Acetoacetyl-[acp] + CoA + CO2 (R10707, EC 2.3.1.180). Catalysed by 3-oxoacyl-[acyl-carrier-protein] synthase III: K1X41_01080.

Further reactions:
  Acetoacetyl-[acp] <=> (3R)-3-Hydroxybutanoyl-[acyl-carrier protein]. (3R)-3-Hydroxybutanoyl-[acyl-carrier protein] + NADP+ <=> Acetoacetyl-[acp] + NADPH + H+ (R04533, EC 1.1.1.100). Catalysed by 3-oxoacyl-[acyl-carrier protein] reductase: K1X41_06180, K1X41_09565, K1X41_11195, K1X41_12440, K1X41_14675.
  Butyryl-[acp] + Malonyl-[acyl-carrier protein] => 3-Oxohexanoyl-[acp]. Butyryl-[acp] + Malonyl-[acyl-carrier protein] <=> 3-Oxohexanoyl-[acp] + CO2 + Acyl-carrier protein (R04952, EC 2.3.1.179). Catalysed by 3-oxoacyl-[acyl-carrier-protein] synthase II: K1X41_01070.
  3-Oxohexanoyl-[acp] <=> (3R)-3-Hydroxyhexanoyl-[acyl-carrier protein]. (3R)-3-Hydroxyhexanoyl-[acyl-carrier protein] + NADP+ <=> 3-Oxohexanoyl-[acp] + NADPH + H+ (R04953, EC 1.1.1.100). Catalysed by 3-oxoacyl-[acyl-carrier protein] reductase: K1X41_06180, K1X41_09565, K1X41_11195, K1X41_12440, K1X41_14675.
  Hexanoyl-[acp] + Malonyl-[acyl-carrier protein] => 3-Oxooctanoyl-[acp]. Hexanoyl-[acp] + Malonyl-[acyl-carrier protein] <=> 3-Oxooctanoyl-[acp] + CO2 + Acyl-carrier protein (R04957, EC 2.3.1.179). Catalysed by 3-oxoacyl-[acyl-carrier-protein] synthase II: K1X41_01070.
  3-Oxooctanoyl-[acp] <=> (3R)-3-Hydroxyoctanoyl-[acyl-carrier protein]. (3R)-3-Hydroxyoctanoyl-[acyl-carrier protein] + NADP+ <=> 3-Oxooctanoyl-[acp] + NADPH + H+ (R04536, EC 1.1.1.100). Catalysed by 3-oxoacyl-[acyl-carrier protein] reductase: K1X41_06180, K1X41_09565, K1X41_11195, K1X41_12440, K1X41_14675.
  Octanoyl-[acp] + Malonyl-[acyl-carrier protein] => 3-Oxodecanoyl-[acp]. Octanoyl-[acp] + Malonyl-[acyl-carrier protein] <=> 3-Oxodecanoyl-[acp] + CO2 + Acyl-carrier protein (R04960, EC 2.3.1.179). Catalysed by 3-oxoacyl-[acyl-carrier-protein] synthase II: K1X41_01070.
  3-Oxodecanoyl-[acp] <=> (3R)-3-Hydroxydecanoyl-[acyl-carrier protein]. (3R)-3-Hydroxydecanoyl-[acyl-carrier protein] + NADP+ <=> 3-Oxodecanoyl-[acp] + NADPH (R04534, EC 1.1.1.100). Catalysed by 3-oxoacyl-[acyl-carrier protein] reductase: K1X41_06180, K1X41_09565, K1X41_11195, K1X41_12440, K1X41_14675.
  Decanoyl-[acp] + Malonyl-[acyl-carrier protein] => 3-Oxododecanoyl-[acp]. Decanoyl-[acp] + Malonyl-[acyl-carrier protein] <=> 3-Oxododecanoyl-[acp] + CO2 + Acyl-carrier protein (R04963, EC 2.3.1.179). Catalysed by 3-oxoacyl-[acyl-carrier-protein] synthase II: K1X41_01070.
  3-Oxododecanoyl-[acp] <=> (3R)-3-Hydroxydodecanoyl-[acyl-carrier protein]. (3R)-3-Hydroxydodecanoyl-[acyl-carrier protein] + NADP+ <=> 3-Oxododecanoyl-[acp] + NADPH + H+ (R04964, EC 1.1.1.100). Catalysed by 3-oxoacyl-[acyl-carrier protein] reductase: K1X41_06180, K1X41_09565, K1X41_11195, K1X41_12440, K1X41_14675.
  Dodecanoyl-[acyl-carrier protein] + Malonyl-[acyl-carrier protein] => 3-Oxotetradecanoyl-[acp]. Dodecanoyl-[acyl-carrier protein] + Malonyl-[acyl-carrier protein] <=> 3-Oxotetradecanoyl-[acp] + CO2 + Acyl-carrier protein (R04726, EC 2.3.1.179). Catalysed by 3-oxoacyl-[acyl-carrier-protein] synthase II: K1X41_01070.
  3-Oxotetradecanoyl-[acp] <=> (3R)-3-Hydroxytetradecanoyl-[acyl-carrier protein]. (3R)-3-Hydroxytetradecanoyl-[acyl-carrier protein] + NADP+ <=> 3-Oxotetradecanoyl-[acp] + NADPH + H+ (R04566, EC 1.1.1.100). Catalysed by 3-oxoacyl-[acyl-carrier protein] reductase: K1X41_06180, K1X41_09565, K1X41_11195, K1X41_12440, K1X41_14675.
  Tetradecanoyl-[acp] + Malonyl-[acyl-carrier protein] => 3-Oxohexadecanoyl-[acp]. Tetradecanoyl-[acp] + Malonyl-[acyl-carrier protein] <=> 3-Oxohexadecanoyl-[acp] + CO2 + Acyl-carrier protein (R04968, EC 2.3.1.179). Catalysed by 3-oxoacyl-[acyl-carrier-protein] synthase II: K1X41_01070.
  3-Oxohexadecanoyl-[acp] <=> (3R)-3-Hydroxypalmitoyl-[acyl-carrier protein]. (3R)-3-Hydroxypalmitoyl-[acyl-carrier protein] + NADP+ <=> 3-Oxohexadecanoyl-[acp] + NADPH + H+ (R04543, EC 1.1.1.100). Catalysed by 3-oxoacyl-[acyl-carrier protein] reductase: K1X41_06180, K1X41_09565, K1X41_11195, K1X41_12440, K1X41_14675.
  Hexadecanoic acid => Palmitoyl-CoA. ATP + Hexadecanoic acid + CoA <=> AMP + Palmitoyl-CoA + Diphosphate (R01280, EC 6.2.1.3). Catalysed by long-chain-fatty-acid---CoA ligase: K1X41_02815, K1X41_10210.
  Acyl-[acyl-carrier protein] + Malonyl-[acyl-carrier protein] => 3-Oxoacyl-[acyl-carrier protein]. Acyl-[acyl-carrier protein] + Malonyl-[acyl-carrier protein] <=> 3-Oxoacyl-[acyl-carrier protein] + CO2 + Acyl-carrier protein (R02768, EC 2.3.1.179). Catalysed by 3-oxoacyl-[acyl-carrier-protein] synthase II: K1X41_01070.
  3-Oxoacyl-[acyl-carrier protein] <=> (3R)-3-Hydroxyacyl-[acyl-carrier protein]. (3R)-3-Hydroxyacyl-[acyl-carrier protein] + NADP+ <=> 3-Oxoacyl-[acyl-carrier protein] + NADPH + H+ (R02767, EC 1.1.1.100). Catalysed by 3-oxoacyl-[acyl-carrier protein] reductase: K1X41_06180, K1X41_09565, K1X41_11195, K1X41_12440, K1X41_14675.
  Hexadecanoyl-[acp] + Malonyl-[acyl-carrier protein] => 3-Oxostearoyl-[acp]. Hexadecanoyl-[acp] + Malonyl-[acyl-carrier protein] <=> 3-Oxostearoyl-[acp] + Acyl-carrier protein + CO2 (R07762, EC 2.3.1.179). Catalysed by 3-oxoacyl-[acyl-carrier-protein] synthase II: K1X41_01070.
  3-Oxostearoyl-[acp] <=> (3R)-3-Hydroxyoctadecanoyl-[acyl-carrier protein]. 3-Oxostearoyl-[acp] + NADPH + H+ <=> (3R)-3-Hydroxyoctadecanoyl-[acyl-carrier protein] + NADP+ (R07763, EC 1.1.1.100). Catalysed by 3-oxoacyl-[acyl-carrier protein] reductase: K1X41_06180, K1X41_09565, K1X41_11195, K1X41_12440, K1X41_14675.
  Long-chain fatty acid => Long-chain acyl-CoA. ATP + Long-chain fatty acid + CoA <=> AMP + Diphosphate + Long-chain acyl-CoA (R00390, EC 6.2.1.3). Catalysed by long-chain-fatty-acid---CoA ligase: K1X41_02815, K1X41_10210.

Other genes on the map:
  K1X41_01075: acyl carrier protein [K02078]

Name of this pathway: Fatty acid biosynthesis - Leucobacter luti
KEGG pathway llut00061
Class: Metabolism > Lipid metabolism

Modules complete in this genome:
  beta-Oxidation, acyl-CoA synthesis (M00086)
